MapMan bin: Chromatin organisation > DNA methylation > ROS1-mediated DNA demethylation > ROS1-recruitment complex > transposon-derived factor HDP2
Species: Oropetium thomaeum
Database: MapMan bin assignment (PLAZA 5.0)
Identifier: 12.5.3.2.5
Parent bin: Chromatin organisation > DNA methylation > ROS1-mediated DNA demethylation > ROS1-recruitment complex

Genes assigned to this bin (1):
- Ot_Chr1_g18342
